One subsystem of EMBL GEMs Cohnella panacarvi Gsoil 349, a genome-scale metabolic model of Cohnella panacarvi Gsoil 349: 5 reactions and 5 genes.
The model file names no subsystems; reactions are grouped by the subsystem or pathway that their identifiers have in BiGG, VMH, KEGG or MetaCyc, so a group may be only a fragment of its pathway.

1. Malic enzyme (NAD), EC 1.1.1.39
   L-Malate + NAD+ → CO2 + NADH + Pyruvate  (cytosol)
   Genes: WP_027088079.1

2. Malic enzyme (NADP), EC 1.1.1.40
   L-Malate + NADP+ → CO2 + NADPH + Pyruvate  (cytosol)
   Genes: WP_027088079.1

3. Inorganic diphosphatase, EC 3.6.1.1
   H2O + Diphosphate → H+ + 2 Phosphate  (cytosol)
   Genes: WP_027084708.1 or WP_027087908.1 or WP_027087923.1

4. Inorganic triphosphatase, EC 3.6.1.25
   H2O + Inorganic triphosphate → H+ + Phosphate + Diphosphate  (cytosol)
   Genes: WP_027087923.1

5. Phosphoenolpyruvate carboxylase, EC 4.1.1.31
   CO2 + H2O + Phosphoenolpyruvate → H+ + Oxaloacetate + Phosphate  (cytosol)
   Genes: WP_035121209.1

Subsystem: Anaplerotic Reactions